# Arginine biosynthesis - Humisphaera borealis
KEGG pathway hbs00220
Organism: Humisphaera borealis (Prokaryotes > Bacteria > Planctomycetota > Humisphaera)
The steps and any description are KEGG's general ones. This genome's genes are matched to them by orthology.
Class: Metabolism > Amino acid metabolism

Ornithine biosynthesis, glutamate => ornithine (module M00028, complete in this genome):
(1) L-Glutamate => N-Acetyl-L-glutamate. Acetyl-CoA + L-Glutamate <=> CoA + N-Acetyl-L-glutamate (R00259, EC 2.3.1.1). Catalysed by amino-acid N-acetyltransferase: IPV69_09460; glutamate N-acetyltransferase / amino-acid N-acetyltransferase: argJ (IPV69_14310).
(2) N-Acetyl-L-glutamate => N-Acetyl-L-glutamate 5-phosphate. ATP + N-Acetyl-L-glutamate <=> ADP + N-Acetyl-L-glutamate 5-phosphate (R02649, EC 2.7.2.8). Catalysed by acetylglutamate kinase: argB (IPV69_16350).
(3) N-Acetyl-L-glutamate 5-phosphate => N-Acetyl-L-glutamate 5-semialdehyde. N-Acetyl-L-glutamate 5-semialdehyde + Orthophosphate + NADP+ <=> N-Acetyl-L-glutamate 5-phosphate + NADPH + H+ (R03443, EC 1.2.1.38). Catalysed by N-acetyl-gamma-glutamyl-phosphate reductase: IPV69_19300.
(4) N-Acetyl-L-glutamate 5-semialdehyde => N-Acetylornithine. N-Acetylornithine + 2-Oxoglutarate <=> N-Acetyl-L-glutamate 5-semialdehyde + L-Glutamate (R02283, EC 2.6.1.11). Catalysed by acetylornithine/N-succinyldiaminopimelate aminotransferase: IPV69_07120.
(5) N-Acetylornithine <=> L-Ornithine. N-Acetylornithine + L-Glutamate <=> L-Ornithine + N-Acetyl-L-glutamate (R02282, EC 2.3.1.35). Catalysed by glutamate N-acetyltransferase / amino-acid N-acetyltransferase: argJ.

Arginine biosynthesis, ornithine => arginine (module M00844, complete in this genome):
(1) Carbamoyl phosphate + L-Ornithine => L-Citrulline. Carbamoyl phosphate + L-Ornithine <=> Orthophosphate + L-Citrulline (R01398, EC 2.1.3.3). Catalysed by ornithine carbamoyltransferase: argF (IPV69_16355).
(2) L-Citrulline + L-Aspartate => N-(L-Arginino)succinate. ATP + L-Citrulline + L-Aspartate <=> AMP + Diphosphate + N-(L-Arginino)succinate (R01954, EC 6.3.4.5). Catalysed by argininosuccinate synthase: IPV69_20825.
(3) N-(L-Arginino)succinate => L-Arginine + Fumarate. N-(L-Arginino)succinate <=> Fumarate + L-Arginine (R01086, EC 4.3.2.1). Catalysed by argininosuccinate lyase: argH (IPV69_14010).

Ornithine-ammonia cycle (module M00978, partly present):
(1) Ammonia => L-Glutamine. ATP + L-Glutamate + Ammonia <=> ADP + Orthophosphate + L-Glutamine (R00253, EC 6.3.1.2). Catalysed by glutamine synthetase: glnA (IPV69_21345), IPV69_00495, IPV69_00540.
(2) L-Glutamine => Carbamoyl phosphate. 2 ATP + L-Glutamine + HCO3- + H2O <=> 2 ADP + Orthophosphate + L-Glutamate + Carbamoyl phosphate (R00575, EC 6.3.5.5). Catalysed by carbamoyl-phosphate synthase large subunit: carB (IPV69_11755); carbamoyl-phosphate synthase small subunit: carA (IPV69_00820).
(3) Carbamoyl phosphate => L-Citrulline. Reaction R01398 (argF), as in step 1 of module M00844.
(4) L-Citrulline => N-(L-Arginino)succinate. Reaction R01954 (IPV69_20825), as in step 2 of module M00844.
(5) N-(L-Arginino)succinate => L-Arginine. Reaction R01086 (argH), as in step 3 of module M00844.
(6) L-Arginine => CO2 + Ammonia. Reaction R13308. No gene is listed for this step.

Further reactions:
L-Glutamate <=> Ammonia. L-Glutamate + NAD+ + H2O <=> 2-Oxoglutarate + Ammonia + NADH + H+ (R00243, EC 1.4.1.3). Catalysed by glutamate dehydrogenase (NAD(P)+): IPV69_13715, IPV69_26325.
L-Glutamate <=> Ammonia. L-Glutamate + NADP+ + H2O <=> 2-Oxoglutarate + Ammonia + NADPH + H+ (R00248, EC 1.4.1.3). Catalysed by glutamate dehydrogenase (NAD(P)+): IPV69_13715, IPV69_26325.
L-Glutamine => Ammonia. L-Glutamine + H2O <=> L-Glutamate + Ammonia (R00256, EC 3.5.1.2, 6.3.5.5). Catalysed by glutaminase: glsA (IPV69_18610); carbamoyl-phosphate synthase large subunit: carB; carbamoyl-phosphate synthase small subunit: carA; phosphoribosylformylglycinamidine synthase subunit PurQ / glutaminase: purQ (IPV69_11610).
Urea <=> Urea-1-carboxylate. ATP + Urea + HCO3- <=> ADP + Orthophosphate + Urea-1-carboxylate (R00774, EC 6.3.4.6). Catalysed by urea/guanidine carboxylase: uca (IPV69_05590).
Urea-1-carboxylate => CO2. Urea-1-carboxylate + H2O <=> 2 CO2 + 2 Ammonia (R00005, EC 3.5.1.54). Catalysed by allophanate hydrolase: atzF (IPV69_05620).
Urea => Ammonia + HCO3-. Urea + 2 H2O <=> HCO3- + 2 Ammonia (R13420, EC 3.5.1.5). Catalysed by urease subunit alpha: ureC (IPV69_11420); urease subunit gamma: IPV69_23240; urease subunit gamma/beta: ureB (IPV69_11425).
2-Oxoglutarate => L-Glutamate. L-Aspartate + 2-Oxoglutarate <=> Oxaloacetate + L-Glutamate (R00355, EC 2.6.1.1). Catalysed by aspartate aminotransferase: IPV69_03270.

Modules complete in this genome:
Ornithine biosynthesis, glutamate => ornithine (M00028)
Arginine biosynthesis, ornithine => arginine (M00844)
